MapMan bin: Protein biosynthesis > translation initiation > eIF2A-eIF5B initiator tRNA carrier complex
Species: Trifolium pratense
Database: MapMan bin assignment (PLAZA 5.0)
Identifier: 17.4.3
Parent bin: Protein biosynthesis > translation initiation
Child terms with annotated genes: Protein biosynthesis > translation initiation > eIF2A-eIF5B initiator tRNA carrier complex > component eIF2A (1); Protein biosynthesis > translation initiation > eIF2A-eIF5B initiator tRNA carrier complex > Met-tRNA positioning component eIF5B (1)

Protein biosynthesis > translation initiation > eIF2A-eIF5B initiator tRNA carrier complex > component eIF2A (1):
TPR.G23517

Protein biosynthesis > translation initiation > eIF2A-eIF5B initiator tRNA carrier complex > Met-tRNA positioning component eIF5B (1):
TPR.G30006
